Cell wall organisation > pectin > xylogalacturonan > biosynthesis
Salvia bowleyana, MapMan bin assignment (PLAZA 5.0)

Identifier: 21.3.4.1
Parent bin: Cell wall organisation > pectin > xylogalacturonan
Child terms with annotated genes: Cell wall organisation > pectin > xylogalacturonan > biosynthesis > xylogalacturonan xylosyltransferase (5)

Cell wall organisation > pectin > xylogalacturonan > biosynthesis > xylogalacturonan xylosyltransferase (5):
SalBow3G3857, SalBow3G4153, SalBow5G0251, SalBow4G0256, SalBow3G2167
